Organism: Hordeum vulgare
Source: MapMan bin assignment (PLAZA 5.0)

Genes assigned to this bin (4):
Horvu_MOREX_5H01G390400, Horvu_MOREX_5H01G581900, Horvu_MOREX_7H01G651700, Horvu_MOREX_7H01G709300

MapMan bin: Protein modification > targeting peptide maturation > plastid > plastidic signal peptidase (PLSP/TPP)
Identifier: 18.11.3.4
Parent bin: Protein modification > targeting peptide maturation > plastid
